# Vesicle trafficking > exocytic trafficking > secretory vesicle trafficking > ECHIDNA-YIP trafficking complex > component YIP4

Organism: Oryza sativa ssp. japonica
Source: MapMan bin assignment (PLAZA 5.0)

Genes assigned to this bin (2):
- LOC4338906 (protein YIP4b)
- LOC4325047 (protein YIP4b)

Identifier: 22.5.3.2.2
Parent bin: Vesicle trafficking > exocytic trafficking > secretory vesicle trafficking > ECHIDNA-YIP trafficking complex
